Protein biosynthesis > ribosome biogenesis > small ribosomal subunit (SSU) > SSU processome > pre-40S ribosomal subunit nuclear assembly > assembly factor (UTP7)
Oropetium thomaeum, MapMan bin assignment (PLAZA 5.0)

Identifier: 17.1.3.2.1.10
Parent bin: Protein biosynthesis > ribosome biogenesis > small ribosomal subunit (SSU) > SSU processome > pre-40S ribosomal subunit nuclear assembly

Genes assigned to this bin (1):
- Ot_Chr1_g11277
